Pentose and glucuronate interconversion in Jiangella mangrovi

Class: Carbohydrate metabolism. Proteins placed by automatic annotation (unreviewed entries).

Member: glucuronate isomerase (EC 5.3.1.12). Genes: HD601_005611 (A0A7W9LP79)
  D-glucuronate = D-fructuronate [RHEA:13049]
Member: mannonate dehydratase (EC 4.2.1.8). Genes: uxuA (HD601_005612, A0A7W9LPB5)
  D-mannonate = 2-dehydro-3-deoxy-D-gluconate + H2O [RHEA:20097]
